Organism: Triticum aestivum
Source: MapMan bin assignment (PLAZA 5.0)

NET-type nexus protein families (36):
- TraesCS3A03G1274600
- LOC123119460 (protein NETWORKED 1D)
- TraesCS1B03G0360100
- LOC123068808 (protein NETWORKED 4A)
- LOC123068807 (protein NETWORKED 4B)
- LOC123059545 (protein NETWORKED 2A)
- LOC123187592 (protein NETWORKED 3A)
- LOC123182309 (protein NETWORKED 2A-like)
- LOC123180877 (protein NETWORKED 1D)
- LOC123077306 (protein NETWORKED 4B)
- LOC123180124 (protein NETWORKED 2D)
- LOC123043808 (protein NETWORKED 3A)
- LOC123098494 (protein NETWORKED 1D)
- LOC123110462 (protein NETWORKED 1D)
- LOC123188246 (protein NETWORKED 2A-like)
- TraesCS3B03G1523400
- LOC123106556 (protein NETWORKED 2B-like)
- LOC123063746 (protein NETWORKED 2A)
- LOC123113237 (protein NETWORKED 1B)
- LOC123060288 (protein NETWORKED 4B)
- LOC123039912 (protein NETWORKED 4B)
- LOC123187303 (protein NETWORKED 2A)
- LOC123051357 (protein NETWORKED 2A)
- LOC123136486 (protein NETWORKED 2A)
- LOC123102278 (protein NETWORKED 1D)
- LOC123180642 (protein NETWORKED 4B)
- LOC123093232 (protein NETWORKED 1D)
- LOC123077305 (protein NETWORKED 4B)
- LOC123104936 (protein NETWORKED 1B)
- LOC123084862 (protein NETWORKED 1D)
- LOC123043490 (protein NETWORKED 2D)
- LOC123043954 (protein NETWORKED 1D)
- LOC123122745 (protein NETWORKED 1B)
- LOC123117876 (protein NETWORKED 1D)
- LOC123051670 (protein NETWORKED 3A)
- LOC123060289 (protein NETWORKED 4A)

MapMan bin: Cytoskeleton organisation > microfilament network > actin-membrane compartment interaction
Identifier: 20.2.5
Parent bin: Cytoskeleton organisation > microfilament network
Child terms with annotated genes: Cytoskeleton organisation > microfilament network > actin-membrane compartment interaction > NET-type actin-membrane nexus protein families (36)
